MapMan bin: Protein biosynthesis > organelle machinery > mitochondrial ribosome biogenesis > large ribosomal subunit proteome > component uL16m
Species: Spirodela polyrhiza
Database: MapMan bin assignment (MapMan store resource 545)
Identifier: 17.6.1.2.14
Parent bin: Protein biosynthesis > organelle machinery > mitochondrial ribosome biogenesis > large ribosomal subunit proteome

Genes assigned to this bin (1):
- yp_006280952.1
